Organism: Oryza sativa Japonica Group
Source: MapMan bin assignment (MapMan store resource 541)

Genes assigned to this bin (1):
- LOC4326151 (serine/threonine-protein kinase ATM)

MapMan bin: DNA damage response > DNA damage sensing and signalling > ATM pathway > DNA double-strand break transducer kinase (ATM)
Identifier: 14.1.1.2
Parent bin: DNA damage response > DNA damage sensing and signalling > ATM pathway
